cokagem C.okamuranus carotenoid curated: glutathione-mediated detoxification I
Organism: Cladosiphon okamuranus
4 reactions and 30 genes.

1. Maleylacetoacetate isomerase (GSHTRAN-RXN)
   glutathione + RX -> a glutathione-toxin conjugate + Halide  (cytosol)
   Genes: (g17405.t1) or (g11177.t1) or (g10139.t1) or (g13594.t1) or (g10212.t1) or (g11419.t1) or (g9040.t1) or (g4894.t1) or (g10525.t1) or (g11885.t1) or (g6107.t1) or (g13062.t1) or (g13062.t2) or (g3562.t2) or (g3562.t1) or (g6792.t2) or (g6792.t1) or (g10206.t1) or (g10214.t1) or (g10291.t1) or (g10211.t1) or (g10208.t1) or (g10204.t1) or (g10205.t1) or (g9113.t1) or (g10062.t1) or (g3279.t1)

2. γ-glutamyl transpeptidase (RXN-6641)
   a glutathione-toxin conjugate + H2O -> L-glutamate + a [Cys-Gly]-S-conjugate  (cytosol)
   Genes: g7146.t1

3. [Cys-Gly]-S-conjugate dipeptidase (RXN-6642)
   H2O + a [Cys-Gly]-S-conjugate -> glycine + an L-cysteine-S-conjugate  (cytosol)
   Genes: g11232.t1

4. cysteine conjugate β-lyase (RXN-6763)
   H2O + an L-cysteine-S-conjugate -> a thiol + pyruvate + ammonium  (cytosol)
   Genes: g5970.t1